Organism: Eufriesea mexicana. Proteins placed by automatic annotation (unreviewed entries).

Sub-pathway: D-ribose 5-phosphate from D-ribulose 5-phosphate (non-oxidative stage)
Step 1 of 1: ribose-5-phosphate isomerase (EC 5.3.1.6). Genes: WN48_03047 (A0A310S4G4)
  aldehydo-D-ribose 5-phosphate = D-ribulose 5-phosphate [RHEA:14657]

Sub-pathway: D-glyceraldehyde 3-phosphate and beta-D-fructose 6-phosphate from D-ribose 5-phosphate and D-xylulose 5-phosphate (non-oxidative stage)
Step 2 of 3: transaldolase (EC 2.2.1.2). Genes: WN48_05484 (A0A310SMZ6)
  D-sedoheptulose 7-phosphate + D-glyceraldehyde 3-phosphate = D-erythrose 4-phosphate + beta-D-fructose 6-phosphate [RHEA:17053]

Sub-pathway: D-ribulose 5-phosphate from D-glucose 6-phosphate (oxidative stage)
Step 1 of 3: glucose-6-phosphate dehydrogenase (NADP(+)) (EC 1.1.1.49); glucose-6-phosphate dehydrogenase [NAD(P)(+)] (EC 1.1.1.363). Genes: WN48_10487 (A0A310S6H7)
  D-glucose 6-phosphate + NADP(+) = 6-phospho-D-glucono-1,5-lactone + NADPH + H(+) [RHEA:15841]
Step 2 of 3: 6-phosphogluconolactonase (EC 3.1.1.31). Genes: WN48_07740 (A0A310SHD3)
  6-phospho-D-glucono-1,5-lactone + H2O = 6-phospho-D-gluconate + H(+) [RHEA:12556]

Pathway: pentose phosphate pathway (carbohydrate degradation) in Eufriesea mexicana.
